Multi-process regulation > pyrophosphate homeostasis > proton-translocating pyrophosphatase (VHP1)
Petunia axillaris, MapMan bin assignment (PLAZA 5.0)

Identifier: 27.6.3
Parent bin: Multi-process regulation > pyrophosphate homeostasis

Genes assigned to this bin (5):
Peaxi162Scf00088g00820, Peaxi162Scf01694g00018, Peaxi162Scf00673g00227, Peaxi162Scf00553g00617, Peaxi162Scf01093g00117
